Pathway: Proteasome - Methanococcus vannielii
KEGG pathway mvn03050
Organism: Methanococcus vannielii (Prokaryotes > Archaea > Methanobacteriota > Methanococcus)
Projected from a reference pathway through KEGG orthologs, so not all of it need apply to this organism.
Class: Genetic Information Processing > Folding, sorting and degradation

Genes:
  Mevan_0952: 26S proteasome subunit P45 family [K03420]
  Mevan_1264: Proteasome endopeptidase complex [K03432; EC 3.4.25.1]
  Mevan_1573: Proteasome endopeptidase complex [K03433; EC 3.4.25.1]
